Pathway: Plant hormone signal transduction - Monoraphidium neglectum
KEGG pathway mng04075
Organism: Monoraphidium neglectum (Eukaryotes > Plants > Green algae > Chlorophyceae)
Genes are placed on KEGG's reference pathway by orthology. The organism may not use every step.
Class: Environmental Information Processing > Signal transduction

Interactions and regulation (reference wiring, genes placed by orthology):
- Key: -> activation, -| inhibition, => induced expression, =| repressed expression, --- binding, -+- dissociation, ..> indirect effect, -/- lost interaction, ... state change.
- MNEG_12775 [AHP] -> MNEG_12740 [ARR-B]/MNEG_5232 [ARR-B] (phosphorylation)
- MNEG_0161 [PP2C]/MNEG_15203 [PP2C]/MNEG_1784 [PP2C] -| MNEG_10825 [SNRK2] group (MNEG_10825 [SNRK2], MNEG_16548 [SNRK2], MNEG_3261 [SNRK2], MNEG_5087 [SNRK2], MNEG_8847 [SNRK2]) (dephosphorylation)
- MNEG_1291 [CPK] group (MNEG_1291 [CPK], MNEG_13616 [CPK], MNEG_3189 [CPK], MNEG_3989 [CPK], MNEG_4026 [CPK], MNEG_5392 [CPK], MNEG_6218 [CPK], MNEG_7244 [CPK], MNEG_7321 [CPK], MNEG_7744 [CPK], MNEG_7831 [CPK], MNEG_9032 [CPK], MNEG_9499 [CPK]) -> MNEG_13791 [glnA] group (MNEG_13791 [glnA], MNEG_3728 [glnA], MNEG_6202 [glnA], MNEG_7613 [glnA], MNEG_9995 [glnA]) (phosphorylation)
- MNEG_10051 [PMA1]/MNEG_7267 [PMA1] is linked to H+ (relation type not given)

Genes:
- MNEG_7025: Auxin transporter-like protein 3 [K13946]
- MNEG_0161: hypothetical protein [K14497; EC 3.1.3.16]
- MNEG_15203: hypothetical protein [K14497; EC 3.1.3.16]
- MNEG_1784: hypothetical protein [K14497; EC 3.1.3.16]
- MNEG_10051: H+-transporting ATPase [K01535; EC 7.1.2.1]
- MNEG_7267: hypothetical protein [K01535; EC 7.1.2.1]
- MNEG_12775: histidine phosphotransfer protein [K14490]
- MNEG_12740: Two-component response regulator ARR12 [K14491]
- MNEG_5232: Two-component response regulator ARR18 [K14491]
- MNEG_10825: hypothetical protein [K14498; EC 2.7.11.1]
- MNEG_16548: hypothetical protein [K14498; EC 2.7.11.1]
- MNEG_3261: Serine/threonine-protein kinase SAPK10, putative [K14498; EC 2.7.11.1]
- MNEG_5087: hypothetical protein [K14498; EC 2.7.11.1]
- MNEG_8847: kinase [K14498; EC 2.7.11.1]
- MNEG_1146: hypothetical protein [K02183]
- MNEG_1189: Dynein light chain, flagellar outer arm [K02183]
- MNEG_12717: hypothetical protein [K02183]
- MNEG_14446: hypothetical protein [K02183]
- MNEG_4087: hypothetical protein [K02183]
- MNEG_4387: hypothetical protein [K02183]
- MNEG_5147: calmodulin [K02183]
- MNEG_8507: Calmodulin [K02183]
- MNEG_1291: hypothetical protein [K13412; EC 2.7.11.1]
- MNEG_13616: hypothetical protein [K13412; EC 2.7.11.1]
- MNEG_3189: hypothetical protein [K13412; EC 2.7.11.1]
- MNEG_3989: hypothetical protein [K13412; EC 2.7.11.1]
- MNEG_4026: hypothetical protein [K13412; EC 2.7.11.1]
- MNEG_5392: hypothetical protein [K13412; EC 2.7.11.1]
- MNEG_6218: hypothetical protein [K13412; EC 2.7.11.1]
- MNEG_7244: hypothetical protein [K13412; EC 2.7.11.1]
- MNEG_7321: hypothetical protein [K13412; EC 2.7.11.1]
- MNEG_7744: hypothetical protein [K13412; EC 2.7.11.1]
- MNEG_7831: calcium-dependent protein kinase [K13412; EC 2.7.11.1]
- MNEG_9032: hypothetical protein [K13412; EC 2.7.11.1]
- MNEG_9499: calcium-dependent protein kinase [K13412; EC 2.7.11.1]
- MNEG_13791: hypothetical protein [K01915; EC 6.3.1.2]
- MNEG_3728: glutamine synthetase [K01915; EC 6.3.1.2]
- MNEG_6202: glutamine synthetase [K01915; EC 6.3.1.2]
- MNEG_7613: glutamine synthetase [K01915; EC 6.3.1.2]
- MNEG_9995: glutamine synthetase [K01915; EC 6.3.1.2]
